# Sulfur metabolism - Delftia sp. Cs1-4
KEGG pathway del00920
Organism: Delftia sp. Cs1-4 (Prokaryotes > Bacteria > Betaproteobacteria > Delftia)
Genes are placed on KEGG's reference pathway by orthology. The organism may not use every step.
Class: Metabolism > Energy metabolism

Sulfur is an essential element for life and the metabolism of organic sulfur compounds plays an important role in the global sulfur cycle. Sulfur occurs in various oxidation states ranging from +6 in sulfate to -2 in sulfide (H2S). Sulfate reduction can occur in both an energy consuming assimilatory pathway and an energy producing dissimilatory pathway. The assimilatory pathway, which is found in a wide range of organisms, produces reduced sulfur compounds for the biosynthesis of S-containing amino acids and does not lead to direct excretion of sulfide. In the dissimilatory pathway, which is restricted to obligatory anaerobic bacterial and archaeal lineages, sulfate (or sulfur) is the terminal electron acceptor of the respiratory chain producing large quantities of inorganic sulfide. Both pathways start from the activation of sulfate by reaction with ATP to form adenylyl sulfate (APS). In the assimilatory pathway APS is converted to 3'-phosphoadenylyl sulfate (PAPS) and then reduced to sulfite, and sulfite is further reduced to sulfide by the assimilatory sulfite reductase. In the dissimilatory pathway APS is directly reduced to sulfite, and sulfite is further reduced to sulfide by the dissimilatory sulfite reductase. The capacity for oxidation of sulfur is quite widespread among bacteria and archaea, comprising phototrophs and chemolithoautotrophs. The SOX (sulfur-oxidation) system is a well-known sulfur oxidation pathway and is found in both photosynthetic and non-photosynthetic sulfur-oxidizing bacteria. Green sulfur bacteria and purple sulfur bacteria carry out anoxygenic photosynthesis with reduced sulfur compounds such as sulfide and elemental sulfur, as well as thiosulfate (in some species with the SOX system), as the electron donor for photoautotrophic growth. In some chemolithoautotrophic sulfur oxidizers (such as Thiobacillus denitrificans), it has been suggested that dissimilatory sulfur reduction enzymes operate in the reverse direction, forming a sulfur oxidation pathway from sulfite to APS and then to sulfate.

Assimilatory sulfate reduction, sulfate => H2S (module M00176, complete in this genome):
Step 1: Sulfate <=> Adenylyl sulfate. ATP + Sulfate <=> Diphosphate + Adenylyl sulfate (R00529, EC 2.7.7.4). Catalysed by sulfate adenylyltransferase subunit 1: DelCs14_2154; sulfate adenylyltransferase subunit 2: DelCs14_2155.
Step 2: Adenylyl sulfate => 3'-Phosphoadenylyl sulfate. ATP + Adenylyl sulfate <=> ADP + 3'-Phosphoadenylyl sulfate (R00509, EC 2.7.1.25). Catalysed by adenylylsulfate kinase: DelCs14_3523.
Step 3: 3'-Phosphoadenylyl sulfate => Sulfite. Thioredoxin + 3'-Phosphoadenylyl sulfate <=> Thioredoxin disulfide + Sulfite + Adenosine 3',5'-bisphosphate (R02021, EC 1.8.4.8). Catalysed by phosphoadenosine phosphosulfate reductase: DelCs14_2156.
Step 4: Sulfite <=> Hydrogen sulfide. Hydrogen sulfide + 3 NADP+ + 3 H2O <=> Sulfite + 3 NADPH + 3 H+ (R00858, EC 1.8.1.2). Catalysed by sulfite reductase (NADPH) flavoprotein alpha-component: DelCs14_0474, DelCs14_1562; sulfite reductase (NADPH) hemoprotein beta-component: DelCs14_2158.

Cysteine biosynthesis, serine => cysteine (module M00021, complete in this genome):
Step 1: L-Serine => O-Acetyl-L-serine. L-Serine + Acetyl-CoA <=> O-Acetyl-L-serine + CoA (R00586, EC 2.3.1.30). Catalysed by serine O-acetyltransferase: DelCs14_0811, DelCs14_4341.
Step 2: O-Acetyl-L-serine + Hydrogen sulfide => L-Cysteine. O-Acetyl-L-serine + Hydrogen sulfide <=> L-Cysteine + Acetate (R00897, EC 2.5.1.47). Catalysed by cysteine synthase: DelCs14_5089.

Dimethylsulfoniopropionate (DMSP) degradation, demethylation pathway, DMSP => methanethiol (module M00990, partly present):
Step 1: S,S-Dimethyl-beta-propiothetin => 3-(Methylthio)propanoate. Reaction R10333. No gene is listed for this step.
Step 2: 3-(Methylthio)propanoate => 3-(Methylthio)propanoyl-CoA. ATP + 3-(Methylthio)propanoate + CoA <=> AMP + Diphosphate + 3-(Methylthio)propanoyl-CoA (R10820, EC 6.2.1.44). Catalysed by 3-(methylthio)propionyl---CoA ligase: DelCs14_1576, DelCs14_2030, DelCs14_3463.
Step 3: 3-(Methylthio)propanoyl-CoA => 3-(Methylthio)acryloyl-CoA. 3-(Methylthio)propanoyl-CoA + Acceptor <=> 3-(Methylthio)acryloyl-CoA + Reduced acceptor (R11130, EC 1.3.99.41). Catalysed by 3-(methylsulfanyl)propanoyl-CoA dehydrogenase: DelCs14_4263, DelCs14_5176.
Step 4: 3-(Methylthio)acryloyl-CoA => Methanethiol + Acetaldehyde. Reaction R10936. No gene is listed for this step.

Further reactions:
  Thiosulfate => Tetrathionate. 2 Thiosulfate + 2 Ferricytochrome c <=> Tetrathionate + 2 Ferrocytochrome c (R00029, EC 1.8.2.2). Catalysed by thiosulfate dehydrogenase: DelCs14_2617, DelCs14_4163.
  Sulfite => Sulfate. Sulfite + Oxygen + H2O <=> Sulfate + Hydrogen peroxide (R00533, EC 1.8.3.1). Catalysed by sulfite oxidase: DelCs14_0057.
  O-Succinyl-L-homoserine + Hydrogen sulfide => Succinate + L-Homocysteine. O-Succinyl-L-homoserine + Hydrogen sulfide <=> L-Homocysteine + Succinate (R01288, EC 2.5.1.-). Catalysed by O-succinylhomoserine sulfhydrylase: DelCs14_2086.
  Hydrogen sulfide => Polysulfide. n Hydrogen sulfide + n Quinone <=> Polysulfide + n Hydroquinone (R10152, EC 1.8.5.4). Catalysed by sulfide:quinone oxidoreductase: DelCs14_4318.
  Thiosulfate => Sulfite. Thiosulfate + Cyanide ion <=> Sulfite + Thiocyanate (R01931, EC 2.8.1.1). Catalysed by thiosulfate/3-mercaptopyruvate sulfurtransferase: DelCs14_1464, DelCs14_4092, DelCs14_4451.
  Tetrathionate => Thiosulfate. Tetrathionate + 2 e- <=> 2 Thiosulfate (R10150). Catalysed by tetrathionate reductase subunit A: DelCs14_2605; tetrathionate reductase subunit B: DelCs14_2607; tetrathionate reductase subunit C: DelCs14_2606.
  L-Homoserine => O-Succinyl-L-homoserine. Succinyl-CoA + L-Homoserine <=> CoA + O-Succinyl-L-homoserine (R01777, EC 2.3.1.46). Catalysed by homoserine O-acetyltransferase/O-succinyltransferase: DelCs14_5921.
  Alkanesulfonate => Sulfite. Alkanesulfonate + Reduced FMN + Oxygen <=> Aldehyde + FMN + Sulfite + H2O (R07210, EC 1.14.14.5). Catalysed by FMN reductase: DelCs14_4107, DelCs14_4866; alkanesulfonate monooxygenase: DelCs14_2172, DelCs14_4869.
  Methanesulfonic acid => Sulfite. Methanesulfonic acid + NADH + H+ + Oxygen <=> Formaldehyde + NAD+ + Sulfite + H2O (R09513, EC 1.14.13.111). Catalysed by toluene monooxygenase electron transfer component: DelCs14_1741.
  Methanesulfonic acid => Sulfite. Methanesulfonic acid + Reduced FMN + Oxygen <=> FMN + Sulfite + H2O + Formaldehyde (R10206, EC 1.14.14.34, 1.14.14.5). Catalysed by FMN reductase: DelCs14_4107, DelCs14_4866; alkanesulfonate monooxygenase: DelCs14_2172, DelCs14_4869.

Other genes on the map:
  DelCs14_2221: sulfate ABC transporter, periplasmic sulfate-binding protein [K02048]
  DelCs14_2169: sulfate ABC transporter, periplasmic sulfate-binding protein [K23163]
  DelCs14_2222: sulfate ABC transporter, inner membrane subunit CysT [K02046]
  DelCs14_2223: sulfate ABC transporter, inner membrane subunit CysW [K02047]
  DelCs14_2224: sulfate ABC transporter, ATPase subunit [K02045; EC 7.3.2.3]
  DelCs14_0987: ABC-type nitrate/sulfonate/bicarbonate transport system periplasmic protein [K15553]
  DelCs14_1952: twin-arginine translocation pathway signal protein [K15553]
  DelCs14_2170: aliphatic sulfonates family ABC transporter, periplasmic ligand-binding protein [K15553]
  DelCs14_2171: aliphatic sulfonates family ABC transporter, periplasmic ligand-binding protein [K15553]
  DelCs14_2397: glycine betaine ABC transporter substrate-binding protein [K15553]
  DelCs14_0986: ABC-type transporter, integral membrane subunit [K15554]
  DelCs14_2173: ABC-type transporter, integral membrane subunit [K15554]
  DelCs14_2396: ABC-type transporter, integral membrane subunit [K15554]
  DelCs14_0985: Taurine-transporting ATPase [K15555; EC 7.6.2.14]
  DelCs14_2174: Fe(3+)-transporting ATPase [K15555; EC 7.6.2.14]
  DelCs14_2395: Taurine-transporting ATPase [K15555; EC 7.6.2.14]

Modules complete in this genome:
  Cysteine biosynthesis, serine => cysteine (M00021)
  Assimilatory sulfate reduction, sulfate => H2S (M00176)
